A KEGG organism pathway
Organism: Aquicella siphonis (Prokaryotes > Bacteria > other Gammaproteobacteria > Aquicella)
Genes are placed on KEGG's reference pathway by orthology. The organism may not use every step.

## Reaction sequence 1
1. Phosphatidate => CDP-diacylglycerol. CTP + Phosphatidate <=> Diphosphate + CDP-diacylglycerol (R01799, EC 2.7.7.41). Catalysed by phosphatidate cytidylyltransferase: cdsA (AQUSIP_06130).
2. CDP-diacylglycerol => Phosphatidylserine. CDP-diacylglycerol + L-Serine <=> CMP + Phosphatidylserine (R01800, EC 2.7.8.8). Catalysed by CDP-diacylglycerol---serine O-phosphatidyltransferase: AQUSIP_14420.
3. Phosphatidylserine => Phosphatidylethanolamine. Phosphatidylserine <=> Phosphatidylethanolamine + CO2 (R02055, EC 4.1.1.65). Catalysed by phosphatidylserine decarboxylase: psd (AQUSIP_21350).

## Further reactions
1,2-Diacyl-sn-glycerol => Phosphatidate. ATP + 1,2-Diacyl-sn-glycerol <=> ADP + Phosphatidate (R02240, EC 2.7.1.107). Catalysed by diacylglycerol kinase (ATP): dgkA (AQUSIP_02340).
sn-Glycero-3-phosphocholine => sn-Glycerol 3-phosphate + Choline. sn-Glycero-3-phosphocholine + H2O <=> Choline + sn-Glycerol 3-phosphate (R01030, EC 3.1.4.46). Catalysed by glycerophosphoryl diester phosphodiesterase: ugpQ (AQUSIP_13900).
sn-Glycerol 3-phosphate <=> Glycerone phosphate. sn-Glycerol 3-phosphate + NAD+ <=> Glycerone phosphate + NADH + H+ (R00842, EC 1.1.1.94). Catalysed by glycerol-3-phosphate dehydrogenase (NAD(P)+): gpsA (AQUSIP_03820).
1-Acyl-sn-glycerol 3-phosphate => Phosphatidate. Phosphatidate + CoA <=> 1-Acyl-sn-glycerol 3-phosphate + Acyl-CoA (R02241, EC 2.3.1.51). Catalysed by 1-acyl-sn-glycerol-3-phosphate acyltransferase: plsC (AQUSIP_01010).
sn-Glycerol 3-phosphate <=> Glycerone phosphate. sn-Glycerol 3-phosphate + NADP+ <=> Glycerone phosphate + NADPH + H+ (R00844, EC 1.1.1.94). Catalysed by glycerol-3-phosphate dehydrogenase (NAD(P)+): gpsA.
sn-Glycerol 3-phosphate => 1-Acyl-sn-glycerol 3-phosphate. Acyl phosphate + sn-Glycerol 3-phosphate <=> 1-Acyl-sn-glycerol 3-phosphate + Orthophosphate (R12241, EC 2.3.1.275). Catalysed by acyl phosphate:glycerol-3-phosphate acyltransferase: plsY (AQUSIP_03010).
sn-Glycero-3-phosphoethanolamine => Ethanolamine + sn-Glycerol 3-phosphate. sn-Glycero-3-phosphoethanolamine + H2O <=> Ethanolamine + sn-Glycerol 3-phosphate (R01470, EC 3.1.4.46). Catalysed by glycerophosphoryl diester phosphodiesterase: ugpQ.
2-Acyl-sn-glycero-3-phosphoethanolamine => Phosphatidylethanolamine. Acyl-[acyl-carrier protein] + 2-Acyl-sn-glycero-3-phosphoethanolamine <=> Acyl-carrier protein + Phosphatidylethanolamine (R04864, EC 2.3.1.40). Catalysed by acyl-[acyl-carrier-protein]-phospholipid O-acyltransferase / long-chain-fatty-acid--[acyl-carrier-protein] ligase: aas (AQUSIP_23770).
CDP-diacylglycerol => Phosphatidylglycerophosphate. CDP-diacylglycerol + sn-Glycerol 3-phosphate <=> CMP + Phosphatidylglycerophosphate (R01801, EC 2.7.8.5). Catalysed by CDP-diacylglycerol---glycerol-3-phosphate 3-phosphatidyltransferase: pgsA (AQUSIP_11690).
Phosphatidylglycerophosphate => Phosphatidylglycerol. Phosphatidylglycerophosphate + H2O <=> Phosphatidylglycerol + Orthophosphate (R02029, EC 3.1.3.27). Catalysed by phosphatidylglycerophosphatase A: pgpA (AQUSIP_18550).
Phosphatidylglycerol => Cardiolipin. 2 Phosphatidylglycerol <=> Cardiolipin + Glycerol (R07390, EC 2.7.8.-). Catalysed by cardiolipin synthase A/B: ywiE (AQUSIP_24620), clsB (AQUSIP_00410).
CDP-diacylglycerol => Phosphatidylcholine. CDP-diacylglycerol + Choline <=> CMP + Phosphatidylcholine (R05794, EC 2.7.8.24). Catalysed by phosphatidylcholine synthase: pcsA (AQUSIP_01590).

The pathway described above: Glycerophospholipid metabolism - Aquicella siphonis
KEGG pathway asip00564
Class: Metabolism > Lipid metabolism

## Modules complete in this genome
Phosphatidylethanolamine (PE) biosynthesis, PA => PS => PE (M00093)
